Dolichyl-diphosphooligosaccharide biosynthesis

Organism: Brassica napus
Source: Plant Reactome R-BNA-1119573; GO: oligosaccharide biosynthetic process (GO:0009312)

Inferred computationally, by protein orthology, from the curated rice pathway; names of forms and residue numbers follow that pathway's proteins.

Parent pathway: Carbohydrate metabolism

Steps, following the curated links (steps without a link are placed after those that make their inputs):

Step 1: mannosyl-(N-acetylglucosaminyl)2-diphosphodolichol+GDP-D-mannose->(mannosyl)2-(N-acetylglucosaminyl)2-diphosphodolichol+GDP
mannosyl-(N-acetylglucosaminyl)2-diphosphodolichol + GDP-Man -> (mannosyl)2-(N-acetylglucosaminyl)2-diphosphodolichol + GDP
Compartment: cytosol
Enzyme or catalyst: Mannosyltransferase II, GDP-Man:Man(1)GlcNAc(2)-PP-Dol alpha-1,3-mannosyltransferase activity (EC 2.4.1.132)
Where:
  GDP-Man = GDP-alpha-D-mannose(2-)
  Mannosyltransferase II = any of GSBRNA2T00025443001, Homologues of Alg9-like mannosyltransferase protein (LOC_OS01G39810.1)
  Homologues of Alg9-like mannosyltransferase protein (LOC_OS01G39810.1) = any of GSBRNA2T00143300001, LOC106367202
Followed by: step 2

Step 2: (mannosyl)2-(N-acetylglucosaminyl)2-diphosphodolichol+GDP-D-mannose->(mannosyl)3-(N-acetylglucosaminyl)2-diphosphodolichol+GDP
(mannosyl)2-(N-acetylglucosaminyl)2-diphosphodolichol + GDP-Man -> (mannosyl)3-(N-acetylglucosaminyl)2-diphosphodolichol + GDP
Compartment: cytosol
Enzyme or catalyst: Mannosyltransferase II

Step 3: (mannosyl)6-(N-acetylglucosaminyl)2-diphosphodolichol+dolichyl beta-D-mannosyl phosphate->(mannosyl)7-(N-acetylglucosaminyl)2-diphosphodolichol+dolichyl-phosphate
(mannosyl)6-(N-acetylglucosaminyl)2-diphosphodolichol + dolichyl beta-D-mannosyl phosphate -> (mannosyl)7-(N-acetylglucosaminyl)2-diphosphodolichol + dolichyl-phosphate
Compartment: cytosol
Enzyme or catalyst: Mannosyltransferase II

Step 4: (mannosyl)8-(N-acetylglucosaminyl)2-diphosphodolichol+dolichyl beta-D-mannosyl phosphate->(mannosyl)9-(N-acetylglucosaminyl)2-diphosphodolichol+dolichyl-phosphate
(mannosyl)8-(N-acetylglucosaminyl)2-diphosphodolichol + dolichyl beta-D-mannosyl phosphate -> (mannosyl)9-(N-acetylglucosaminyl)2-diphosphodolichol + dolichyl-phosphate
Compartment: cytosol
Enzyme or catalyst: Mannosyltransferase II

Step 5: UDP-N-acetylglucosamine--dolichyl-phosphate N-acetylglucosaminephosphotransferase
dolichyl-phosphate + UDP-GlcNAc -> N-acetylglucosaminyl-diphosphodolichol + UMP
Compartment: cytosol
Enzyme or catalyst: Homologues of UDP-N-acetylglucosamine--dolichyl-phosphate N-acetylglucosaminephosphotransferase (LOC_OS07G46640.1), UDP-N-acetylglucosamine-dolichyl-phosphate N-acetylglucosaminephosphotransferase activity (EC 2.7.8.15)
Where:
  UDP-GlcNAc = UDP-N-acetyl-alpha-D-glucosamine(2-)
  UMP = uridine 5'-monophosphate(2-)
  Homologues of UDP-N-acetylglucosamine--dolichyl-phosphate N-acetylglucosaminephosphotransferase (LOC_OS07G46640.1) = any of LOC106436040, GSBRNA2T00122003001, GSBRNA2T00024263001, GSBRNA2T00126272001, GSBRNA2T00003453001, GSBRNA2T00132790001

Genes (9): GSBRNA2T00003453001, GSBRNA2T00024263001, GSBRNA2T00025443001, GSBRNA2T00122003001, GSBRNA2T00126272001, GSBRNA2T00132790001, GSBRNA2T00143300001, LOC106367202, LOC106436040